Dimethylallyl diphosphate biosynthesis in Streptomyces katrae

Class: Isoprenoid biosynthesis. Proteins placed by automatic annotation (unreviewed entries).

Sub-pathway: dimethylallyl diphosphate from (2E)-4-hydroxy-3-methylbutenyl diphosphate
Step 1 of 1: 4-hydroxy-3-methylbut-2-enyl diphosphate reductase (EC 1.17.7.4). Genes: ispH (VR44_14685, A0A0F4JFR7)
  isopentenyl diphosphate + 2 oxidized [2Fe-2S]-[ferredoxin] + H2O = (2E)-4-hydroxy-3-methylbut-2-enyl diphosphate + 2 reduced [2Fe-2S]-[ferredoxin] + 2 H(+) [RHEA:24488]
  dimethylallyl diphosphate + 2 oxidized [2Fe-2S]-[ferredoxin] + H2O = (2E)-4-hydroxy-3-methylbut-2-enyl diphosphate + 2 reduced [2Fe-2S]-[ferredoxin] + 2 H(+) [RHEA:24825]

Sub-pathway: dimethylallyl diphosphate from isopentenyl diphosphate
Step 1 of 1: isopentenyl-diphosphate Delta-isomerase (EC 5.3.3.2). Genes: idi (VR44_13100, A0A0F4JLK7)
  isopentenyl diphosphate = dimethylallyl diphosphate [RHEA:23284]
